Biosynthesis of various antibiotics - Corynebacterium aurimucosum
KEGG pathway car00998
Organism: Corynebacterium aurimucosum (Prokaryotes > Bacteria > Actinomycetota > Corynebacterium)
Genes are placed on KEGG's reference pathway by orthology. The organism may not use every step.
Class: Metabolism > Biosynthesis of other secondary metabolites

## Reactions
* Anthraniloyl-CoA => 2-Methylquinolin-4-ol. Anthraniloyl-CoA + 2 Malonyl-CoA <=> 2-Methylquinolin-4-ol + 3 CO2 + 3 CoA (R12049, EC 2.3.1.-). Catalysed by acyl carrier protein: cauri_1752.
* O-Phospho-L-serine => N-[(2S)-2-Amino-2-carboxyethyl]-L-glutamate. O-Phospho-L-serine + L-Glutamate <=> N-[(2S)-2-Amino-2-carboxyethyl]-L-glutamate + Orthophosphate (R11705, EC 2.5.1.140). Catalysed by N-(2-amino-2-carboxyethyl)-L-glutamate synthase: cysM (cauri_0358).
